Pyruvate fermentation to lactate in Certhia brachydactyla

Class: Fermentation. Proteins placed by automatic annotation (unreviewed entries).

Sub-pathway: (S)-lactate from pyruvate
Step 1 of 1: L-lactate dehydrogenase (EC 1.1.1.27). Genes: Ldha (CERBRA_R00591, A0A7L1VZD5), Ldhb (CERBRA_R13775, A0A7L1WPQ6)
  (S)-lactate + NAD(+) = pyruvate + NADH + H(+) [RHEA:23444]
